MapMan bin: Protein biosynthesis > organellar translation machinery > mitochondrial ribosome biogenesis > large ribosomal subunit proteome > component *(uL5m)
Species: Solanum tuberosum
Database: MapMan bin assignment (Mercator4 v7, UniTato)
Identifier: 17.6.1.2.5
Parent bin: Protein biosynthesis > organellar translation machinery > mitochondrial ribosome biogenesis > large ribosomal subunit proteome

Genes assigned to this bin (2):
- Soltu.DM.12G017380
- Sotub07g006690
